Protoheme biosynthesis in Chrysemys picta bellii

Class: Porphyrin-containing compound metabolism. Proteins placed by automatic annotation (unreviewed entries).

Sub-pathway: protoheme from protoporphyrin-IX
Step 1 of 1: protoporphyrin ferrochelatase (EC 4.98.1.1). Genes: FECH (A0A8C3IP34)
  heme b + 2 H(+) = protoporphyrin IX + Fe(2+) [RHEA:22584]
